Urea cycle in Escherichia albertii EC06 170
Subsystem of AGORA2 Escherichia albertii EC06 170, a genome-scale metabolic model of Escherichia albertii EC06 170, version 2.01. It holds 7 reactions and 7 genes.

- Acetyl-CoA + L-glutamate → N-acetyl-L-glutamate(2-) + Coenzyme A + proton in the cytosol. N-acetylglutamate synthase (EC 2.3.1.1), encoded by Escherichia_albertii_EC06_170__.RAST.CDS.2818.
- N(2)-acetyl-L-ornithine + Water ⇌ Acetate + Ornithine in the cytosol. Acetylornithine deacetylase, reversible (EC 3.5.1.14, 3.5.1.16), encoded by Escherichia_albertii_EC06_170__.RAST.CDS.4011.
- Carbamoyl phosphate + Ornithine ⇌ L-citrulline + proton + hydrogenphosphate in the cytosol. ornithine carbamoyltransferase (EC 2.1.3.3), encoded by Escherichia_albertii_EC06_170__.RAST.CDS.4406.
- proton + Ornithine → Carbon dioxide + Putrescine in the cytosol. Ornithine Decarboxylase (EC 4.1.1.17), encoded by Escherichia_albertii_EC06_170__.RAST.CDS.668 or Escherichia_albertii_EC06_170__.RAST.CDS.2986.
- S-Adenosylmethioninamine + Putrescine → 5-Methylthioadenosine + proton + Spermidine in the cytosol. Spermidine Synthase (EC 2.5.1.16), encoded by Escherichia_albertii_EC06_170__.RAST.CDS.129.
- 2-acetamido-5-oxopentanoate + Nicotinamide adenine dinucleotide phosphate + hydrogenphosphate ⇌ N-acetyl-L-gamma-glutamyl phosphate(3-) + proton + Nicotinamide adenine dinucleotide phosphate - reduced in the cytosol. N-acetyl-g-glutamyl-phosphate reductase (EC 1.2.1.38), encoded by Escherichia_albertii_EC06_170__.RAST.CDS.4012.
- L-Glutamate 5-semialdehyde → 1-Pyrroline-5-carboxylate + Water + proton in the cytosol. L-Glutamate 5-Semialdehyde Dehydratase (Spontaneous), no gene assigned.